Organism: Homo sapiens
Evidence: text mining, prediction, high-throughput screens or automatic expansion of pathway diagrams; not curated as such by hand

Text-mined or predicted regulation:
Transcription factors without a cited paper, each regulates transcription of [this gene product]: ADNP, BACH2, BHLHE22, ETV1, FOXP2, GABPA, HBP1, HOXA9, IKZF1, MEIS1, MEIS2, NCOA2, NEUROD1, NFE2L2, NFYA, NR5A2, RUNX1, SP1, SREBF1, ZNF384 [ReMap, DoRothEA confidence D]; CEBPA, SPI1 [PAZAR, ReMap, DoRothEA confidence B]; CTCF, E2F1, E2F4, EGR1, ESR1, FOS, FOXA1, GATA2, GATA3, HNF4A, MITF, STAT1, TFAP2C [PAZAR, DoRothEA confidence D]; ERG, FLI1, ZEB2 [ARACNe-GTEx, ReMap, DoRothEA confidence C]; ETS1, TAL1 [ARACNe-GTEx, PAZAR, DoRothEA confidence D]; NR3C1, PBX3 [ENCODE-proximal]; PBX2 [JASPAR, ReMap, DoRothEA confidence C]; PKNOX1 [HOCOMOCO, ReMap, DoRothEA confidence C]

Target: HIP1
Identifier: O00291
Protein name: Huntingtin-interacting protein 1